One subsystem of EMBL GEMs Sphingomonas adhaesiva NBRC 15099, a genome-scale metabolic model of Sphingomonas adhaesiva NBRC 15099: 124 reactions and 94 genes.
The model file names no subsystems; reactions are grouped by the subsystem or pathway that their identifiers have in BiGG, VMH, KEGG or MetaCyc, so a group may be only a fragment of its pathway.

1. 4-amino-4-deoxychorismate synthase, EC 2.6.1.85
   Chorismate + L-Glutamine → 4-amino-4-deoxychorismate + L-Glutamate  (cytosol)
   Genes: WP_083956857.1

2. 4-aminobenzoate synthase, EC 4.1.3.38
   4-amino-4-deoxychorismate → 4-Aminobenzoate + H+ + Pyruvate  (cytosol)
   Genes: WP_066711067.1 or WP_083956857.1

3. 1-deoxy-D-xylulose 5-phosphate synthase, EC 2.2.1.7
   Glyceraldehyde 3-phosphate + H+ + Pyruvate → CO2 + 1-deoxy-D-xylulose 5-phosphate  (cytosol)
   Genes: WP_066711588.1

4. 1-deoxy-D-xylulose reductoisomerase, EC 1.1.1.267
   1-deoxy-D-xylulose 5-phosphate + H+ + NADPH → 2-C-methyl-D-erythritol 4-phosphate + NADP+  (cytosol)
   Genes: WP_066709113.1

5. 2-C-methyl-D-erythritol 4-phosphate cytidylyltransferase, EC 2.7.7.60
   2-C-methyl-D-erythritol 4-phosphate + CTP + H+ → 4-(cytidine 5'-diphospho)-2-C-methyl-D-erythritol + Diphosphate  (cytosol)

6. 4-(cytidine 5'-diphospho)-2-C-methyl-D-erythritol kinase, EC 2.7.1.148
   4-(cytidine 5'-diphospho)-2-C-methyl-D-erythritol + ATP → 2-phospho-4-(cytidine 5'-diphospho)-2-C-methyl-D-erythritol + ADP + H+  (cytosol)
   Genes: WP_066707859.1

7. 2-C-methyl-D-erythritol 2,4-cyclodiphosphate synthase, EC 4.6.1.12
   2-phospho-4-(cytidine 5'-diphospho)-2-C-methyl-D-erythritol → 2-C-methyl-D-erythritol 2,4-cyclodiphosphate + CMP  (cytosol)
   Genes: WP_066707534.1

8. 2C-methyl-D-erythritol 2,4 cyclodiphosphate dehydratase
   2-C-methyl-D-erythritol 2,4-cyclodiphosphate + NADH → 1-hydroxy-2-methyl-2-(E)-butenyl 4-diphosphate + H2O + NAD+  (cytosol)
   Genes: WP_066708984.1

9. 1-hydroxy-2-methyl-2-(E)-butenyl 4-diphosphate reductase (dmpp), EC 1.17.1.2
   H+ + 1-hydroxy-2-methyl-2-(E)-butenyl 4-diphosphate + NADH → Dimethylallyl diphosphate + H2O + NAD+  (cytosol)
   Genes: WP_066711660.1 or WP_066712394.1

10. Dimethylallyltranstransferase, EC 2.5.1.1
   Dimethylallyl diphosphate + Isopentenyl diphosphate → Geranyl diphosphate + Diphosphate  (cytosol)
   Genes: WP_066709270.1 or WP_066710590.1

11. Geranyltranstransferase, EC 2.5.1.10
   Geranyl diphosphate + Isopentenyl diphosphate → Farnesyl diphosphate + Diphosphate  (cytosol)
   Genes: WP_066709270.1 or WP_066710590.1 or WP_083956973.1

12. Heme O synthase, EC 2.5.1.-
   Farnesyl diphosphate + H2O + Protoheme → Heme O + Diphosphate  (cytosol)
   Genes: WP_066712208.1

13. Octaprenyl pyrophosphate synthase, EC 2.5.1.90
   Farnesyl diphosphate + 5 Isopentenyl diphosphate → All-trans-Octaprenyl diphosphate + 5 Diphosphate  (cytosol)
   Genes: WP_066709270.1

14. 1,4-dihydroxy-2-naphthoate octaprenyltransferase
   1,4-Dihydroxy-2-naphthoate + All-trans-Octaprenyl diphosphate → 2-Demethylmenaquinone 8 + CO2 + H+ + Diphosphate  (cytosol)

15. S-adenosylmethione:2-demethylmenaquinone methyltransferase
   2-Demethylmenaquinone 8 + S-Adenosyl-L-methionine → S-Adenosyl-L-homocysteine + H+ + Menaquinone 8  (cytosol)
   Genes: WP_066711191.1 or WP_066713385.1

16. L-aspartate oxidase
   L-Aspartate + Menaquinone 8 → H+ + Iminoaspartate + Menaquinol 8  (cytosol)
   Genes: WP_066711859.1

17. Quinolinate synthase, EC 2.5.1.72
   Dihydroxyacetone phosphate + Iminoaspartate → 2 H2O + Phosphate + Quinolinate  (cytosol)
   Genes: WP_066710728.1

18. Nicotinate-nucleotide diphosphorylase (carboxylating), EC 2.4.2.19
   2 H+ + 5-Phospho-alpha-D-ribose 1-diphosphate + Quinolinate → CO2 + Nicotinate D-ribonucleotide + Diphosphate  (cytosol)
   Genes: WP_066706087.1

19. Undecaprenyl diphosphate synthase, EC 2.5.1, 2.5.1.31, 2.5.1.
   Farnesyl diphosphate + 8 Isopentenyl diphosphate → 8 Diphosphate + Undecaprenyl diphosphate  (cytosol)
   Genes: WP_066709101.1

20. 1-hydroxy-2-methyl-2-(E)-butenyl 4-diphosphate reductase (ipdp), EC 1.17.1.2
   H+ + 1-hydroxy-2-methyl-2-(E)-butenyl 4-diphosphate + NADH → H2O + Isopentenyl diphosphate + NAD+  (cytosol)
   Genes: WP_066711660.1 or WP_066712394.1

21. Pyridoxine 5'-phosphate synthase
   1-deoxy-D-xylulose 5-phosphate + NAD+ + O-Phospho-4-hydroxy-L-threonine → CO2 + H+ + 2 H2O + NADH + Pyridoxine 5'-phosphate + Phosphate  (cytosol)

22. Pyridoxine 5'-phosphate oxidase, EC 1.4.3.5
   O2 + Pyridoxine 5'-phosphate → Hydrogen peroxide + Pyridoxal 5'-phosphate  (cytosol)
   Genes: WP_066706917.1

23. D-alanine transaminase
   D-Alanine + Pyridoxal 5'-phosphate → Pyridoxamine 5'-phosphate + Pyruvate  (cytosol)
   Genes: WP_066711835.1

24. Hypothetical enyme, EC 3.1.3.74
   H2O + Pyridoxamine 5'-phosphate → Phosphate + Pyridoxamine  (cytosol)

25. Pyridoxamine 5'-phosphate oxidase, EC 1.4.3.5
   H2O + O2 + Pyridoxamine 5'-phosphate → Hydrogen peroxide + Ammonium + Pyridoxal 5'-phosphate  (cytosol)
   Genes: WP_066706917.1

26. Alanine transaminase
   L-Alanine + Pyridoxal 5'-phosphate → Pyridoxamine 5'-phosphate + Pyruvate  (cytosol)
   Genes: WP_066711835.1

27. Pyridoxal 5-phosphate phosphatase, EC 3.1.3.74
   H2O + Pyridoxal 5'-phosphate → Phosphate + Pyridoxal  (cytosol)
   Genes: WP_066711674.1

28. Pyridoxal kinase, EC 2.7.1.35
   ATP + Pyridoxal → ADP + H+ + Pyridoxal 5'-phosphate  (cytosol)

29. Pyridoxine 5-phosphate phosphatase, EC 3.1.3.74
   H2O + Pyridoxine 5'-phosphate → Phosphate + Pyridoxine  (cytosol)
   Genes: WP_066711674.1

30. Thiazole phosphate synthesis
   ATP + Dehydroglycine + 1-deoxy-D-xylulose 5-phosphate + H+ + IscS with bound sulfur + NADPH → 4-Methyl-5-(2-phosphoethyl)-thiazole + AMP + CO2 + 2 H2O + IscS sulfur acceptor protein + NADP+ + Diphosphate  (cytosol)

31. Thiamine-phosphate diphosphorylase, EC 2.5.1.3
   2-Methyl-4-amino-5-hydroxymethylpyrimidine diphosphate + 4-Methyl-5-(2-phosphoethyl)-thiazole + H+ → Diphosphate + Thiamin monophosphate  (cytosol)
   Genes: WP_066713245.1

32. Thiamine-phosphate kinase, EC 2.7.4.16
   ATP + Thiamin monophosphate → ADP + Thiamine diphosphate  (cytosol)

33. Acidphosphatase, EC 3.1.3.2
   2 H2O + Thiamine diphosphate → H+ + 2 Phosphate + Thiamin  (cytosol)

34. ISC Cysteine desulfuration
   L-Cysteine + IscS sulfur acceptor protein → L-Alanine + IscS with bound sulfur  (cytosol)
   Genes: WP_066713888.1 or WP_083957082.1

35. MoaD sulfuration (nadh, assumed)
   IscS with bound sulfur + MoaD Protein with bound AMP + NADH → AMP + IscS sulfur acceptor protein + MoaD Protein with thiocarboxylate + NAD+  (cytosol)
   Genes: WP_066711482.1 and WP_066713888.1

36. Molybdopterin synthase
   Cyclic pyranopterin monophosphate + Cu2+ + 2 MoaD Protein with thiocarboxylate → 5 H+ + 2 MoaD Protein with carboxylate + Molybdopterin  (cytosol)
   Genes: WP_066711473.1 and WP_066711482.1

37. Molybdopterin synthase sulfurylase
   ATP + H+ + MoaD Protein with carboxylate → MoaD Protein with bound AMP + Diphosphate  (cytosol)
   Genes: WP_066709170.1

38. Molybdopterin adenylyltransferase, EC 2.7.7.75
   ATP + H+ + Molybdopterin → Adenylated molybdopterin + Diphosphate  (cytosol)
   Genes: WP_066710537.1

39. Molybdenum cofactor synthase
   2 H+ + Molybdate + Adenylated molybdopterin → AMP + Cu2+ + H2O + Molybdenum cofactor  (cytosol)
   Genes: WP_066711801.1

40. Molybdopterin cytidine dinucleotide synthase
   CTP + H+ + Molybdenum cofactor → Molybdopterin cytosine dinucleotide + Diphosphate  (cytosol)

41. Dihydrofolate synthase, EC 6.3.2.17
   ATP + Dihydropteroate + L-Glutamate → ADP + 7,8-Dihydrofolate + H+ + Phosphate  (cytosol)
   Genes: WP_066711608.1

42. Dihydrofolate reductase, EC 1.5.1.3
   7,8-Dihydrofolate + H+ + NADPH ⇌ NADP+ + 5,6,7,8-Tetrahydrofolate  (cytosol)
   Genes: WP_066709448.1 or WP_066710185.1

43. Gamma-glutamylcysteine synthetase, EC 6.3.2.2
   ATP + L-Cysteine + L-Glutamate → ADP + Gamma-L-Glutamyl-L-cysteine + H+ + Phosphate  (cytosol)

44. Glutathione synthetase, EC 6.3.2.3
   ATP + Gamma-L-Glutamyl-L-cysteine + Glycine → ADP + Reduced glutathione + H+ + Phosphate  (cytosol)
   Genes: WP_066713326.1

45. Formaldehyde glutathione ligase (spontaneous), EC 4.4.1.22
   Formaldehyde + Reduced glutathione ⇌ Hydroxymethylglutathione  (cytosol)
   Genes: none (spontaneous)

46. Formaldehyde dehydrogenase, EC 1.1.1, 1.1.1.284
   Hydroxymethylglutathione + NAD+ ⇌ S-Formylglutathione + H+ + NADH  (cytosol)
   Genes: WP_062127096.1 or WP_066711341.1

47. S-Formylglutathione hydralase, EC 3.1.2.12
   S-Formylglutathione + H2O → Formate + Reduced glutathione + H+  (cytosol)
   Genes: WP_066711349.1 or WP_083956752.1

48. Glutathione oxidoreductase, EC 1.8.1.7
   Oxidized glutathione + H+ + NADPH ⇌ 2 Reduced glutathione + NADP+  (cytosol)
   Genes: WP_066711449.1

49. Glutamyl-tRNA synthetase, EC 6.1.1.24
   ATP + L-Glutamate + TRNA (Glu) → AMP + L-Glutamyl-tRNA(Glu) + Diphosphate  (cytosol)
   Genes: WP_066711714.1 or WP_083956997.1

50. Glutamyl-tRNA reductase, EC 1.2.1.70
   L-Glutamyl-tRNA(Glu) + H+ + NADPH → L-Glutamate 1-semialdehyde + NADP+ + TRNA (Glu)  (cytosol)

51. Glutamate-1-semialdehyde aminotransferase, EC 5.4.3.8
   L-Glutamate 1-semialdehyde ⇌ 5-Amino-4-oxopentanoate  (cytosol)
   Genes: WP_066706179.1

52. Porphobilinogen synthase, EC 4.2.1.24
   2 5-Amino-4-oxopentanoate → H+ + 2 H2O + Porphobilinogen  (cytosol)
   Genes: WP_066711225.1

53. Hydroxymethylbilane synthase, EC 4.3.1.8
   H2O + 4 Porphobilinogen → Hydroxymethylbilane + 4 Ammonium  (cytosol)
   Genes: WP_066713721.1

54. Uroporphyrinogen-III synthase, EC 4.2.1.75
   Hydroxymethylbilane → H2O + Uroporphyrinogen III  (cytosol)

55. Uroporphyrinogen methyltransferase, EC 2.1.1.107
   2 S-Adenosyl-L-methionine + Uroporphyrinogen III → 2 S-Adenosyl-L-homocysteine + Dihydrosirohydrochlorin + H+  (cytosol)
   Genes: WP_066711629.1

56. Sirohydrochlorin dehydrogenase (NAD), EC 1.3.1.76
   Dihydrosirohydrochlorin + NAD+ → H+ + NADH + Sirohydrochlorin  (cytosol)
   Genes: WP_066711629.1

57. Sirohydrochlorin ferrochelatase, EC 4.99.1.4
   Fe2+ + Sirohydrochlorin → 3 H+ + Siroheme  (cytosol)
   Genes: WP_066711629.1

58. Uroporphyrinogen decarboxylase (uroporphyrinogen III), EC 4.1.1.37
   4 H+ + Uroporphyrinogen III → 4 CO2 + Coproporphyrinogen III  (cytosol)
   Genes: WP_066708393.1

59. Coproporphyrinogen oxidase (O2 required), EC 1.3.3.3
   Coproporphyrinogen III + 2 H+ + O2 → 2 CO2 + 2 H2O + Protoporphyrinogen IX  (cytosol)
   Genes: WP_066708556.1

60. Protoporphyrinogen oxidase (aerobic), EC 1.3.3.4
   1.5 O2 + Protoporphyrinogen IX → 3 H2O + Protoporphyrin  (cytosol)
   Genes: WP_066708392.1

61. Ferrochelatase, EC 4.99.1.1
   Fe2+ + Protoporphyrin → 2 H+ + Protoheme  (cytosol)
   Genes: WP_066712083.1

62. Oxygen Independent coproporphyrinogen-III oxidase, EC 1.3.99.22
   2 S-Adenosyl-L-methionine + Coproporphyrinogen III → 2 CO2 + 2 5'-Deoxyadenosine + 2 L-Methionine + Protoporphyrinogen IX  (cytosol)
   Genes: WP_066708222.1 or WP_066710939.1 or WP_066712030.1

63. 5'-deoxyadenosine nuclosidase
   5'-Deoxyadenosine + H2O → 5'-deoxyribose + Adenine  (cytosol)

64. O-Phospho-4-hydroxy-L-threonine:2-oxoglutarate aminotransferase, EC 2.6.1.52
   L-Glutamate + 2-Oxo-3-hydroxy-4-phosphobutanoate ⇌ 2-Oxoglutarate + O-Phospho-4-hydroxy-L-threonine  (cytosol)

65. 4-Hydroxy-L-threonine synthase, EC 4.2.3.1
   H2O + O-Phospho-4-hydroxy-L-threonine → 4-Hydroxy-L-threonine + Phosphate  (cytosol)
   Genes: WP_066712593.1 or WP_083956742.1

66. 4-Hydroxy-L-threonine kinase, EC 2.7.1
   4-Hydroxy-L-threonine + ATP → ADP + H+ + O-Phospho-4-hydroxy-L-threonine  (cytosol)

67. S-adenosylmethione:2-demthylmenaquinole methyltransferase (menaquinone 8), EC 2.1.1.163
   2-Demethylmenaquinol 8 + S-Adenosyl-L-methionine → S-Adenosyl-L-homocysteine + H+ + Menaquinol 8  (cytosol)
   Genes: WP_066711191.1

68. 4-amino-2-methyl-5-phosphomethylpyrimidine synthetase
   5-amino-1-(5-phospho-D-ribosyl)imidazole + H2O → 4-Amino-2-methyl-5-phosphomethylpyrimidine + 2 Formate + 4 H+  (cytosol)
   Genes: WP_066712175.1

69. Phosphomethylpyrimidine kinase, EC 2.7.4.7
   4-Amino-2-methyl-5-phosphomethylpyrimidine + ATP → 2-Methyl-4-amino-5-hydroxymethylpyrimidine diphosphate + ADP  (cytosol)
   Genes: WP_066713245.1

70. 4-amino-2-methyl-5-phosphomethylpyrimidine synthetase
   5-amino-1-(5-phospho-D-ribosyl)imidazole + H2O + NAD+ → 4-Amino-2-methyl-5-phosphomethylpyrimidine + 2 Formate + 3 H+ + NADH  (cytosol)
   Genes: WP_066712175.1

71. Aspartate 1-decarboxylase, EC 4.1.1.15
   L-Aspartate + H+ → Beta-Alanine + CO2  (cytosol)

72. Pantothenate synthase, EC 6.3.2.1
   Beta-Alanine + ATP + (R)-Pantoate → AMP + H+ + (R)-Pantothenate + Diphosphate  (cytosol)
   Genes: WP_066712022.1

73. Pantothenate kinase, EC 2.7.1.33
   ATP + (R)-Pantothenate → D-4'-Phosphopantothenate + ADP + H+  (cytosol)
   Genes: WP_066707153.1

74. Phosphopantothenate-cysteine ligase, EC 6.3.2.5
   D-4'-Phosphopantothenate + CTP + L-Cysteine → N-((R)-4-Phosphopantothenoyl)-L-cysteine + CMP + H+ + Diphosphate  (cytosol)
   Genes: WP_066709179.1

75. Phosphopantothenoylcysteine decarboxylase, EC 4.1.1.36
   N-((R)-4-Phosphopantothenoyl)-L-cysteine + H+ → CO2 + Pantetheine 4'-phosphate  (cytosol)
   Genes: WP_066709179.1

76. Pantetheine-phosphate adenylyltransferase, EC 2.7.7.3
   ATP + H+ + Pantetheine 4'-phosphate → Dephospho-CoA + Diphosphate  (cytosol)
   Genes: WP_066710599.1

77. Dephospho-CoA kinase, EC 2.7.1.24
   ATP + Dephospho-CoA → ADP + CoA + H+  (cytosol)
   Genes: WP_066708398.1

78. L-aspartate oxidase
   L-Aspartate + Ubiquinone-8 → H+ + Iminoaspartate + Ubiquinol-8  (cytosol)
   Genes: WP_066711859.1

79. L-aspartate oxidase, EC 1.5.99
   L-Aspartate + Fumarate → H+ + Iminoaspartate + Succinate  (cytosol)
   Genes: WP_066711859.1

80. L-aspartate oxidase, EC 1.4.3.16
   L-Aspartate + O2 → H+ + Hydrogen peroxide + Iminoaspartate  (cytosol)
   Genes: WP_066711859.1

81. Biotin synthase (ala-L producing)
   L-Cysteine + Dethiobiotin → L-Alanine + Biotin + 2 H+  (cytosol)
   Genes: WP_066710858.1

82. Biotin synthase, EC 2.8.1.6
   Dethiobiotin + 2 Sulfur ⇌ Biotin + Hydrogen sulfide  (cytosol)

83. Biotin synthase, EC 2.8.1.6
   S-Adenosyl-L-methionine + Dethiobiotin + Sulfur → Biotin + 5'-Deoxyadenosine + H+ + L-Methionine  (cytosol)
   Genes: WP_066710858.1

84. Cyclic pyranopterin monophosphate synthase, EC 4.1.99.18
   GTP + H2O → Cyclic pyranopterin monophosphate + Diphosphate  (cytosol)

85. 3,4-Dihydroxy-2-butanone-4-phosphate synthase, EC 4.1.99.12
   D-Ribulose 5-phosphate → 3,4-dihydroxy-2-butanone 4-phosphate + Formate + H+  (cytosol)
   Genes: WP_066708442.1 or WP_066711954.1

86. Riboflavin synthase, EC 2.5.1.78
   4-(1-D-Ribitylamino)-5-aminouracil + 3,4-dihydroxy-2-butanone 4-phosphate → 6,7-Dimethyl-8-(1-D-ribityl)lumazine + 2 H2O + Phosphate  (cytosol)

87. Riboflavin synthase, EC 2.5.1.9
   2 6,7-Dimethyl-8-(1-D-ribityl)lumazine → 4-(1-D-Ribitylamino)-5-aminouracil + Riboflavin  (cytosol)
   Genes: WP_066711952.1 or WP_066711956.1

88. Riboflavin kinase, EC 2.7.1.26
   ATP + Riboflavin → ADP + FMN + H+  (cytosol)
   Genes: WP_066710180.1 or WP_083956819.1

89. FMN adenylyltransferase, EC 2.7.7.2
   ATP + FMN + H+ → FAD + Diphosphate  (cytosol)
   Genes: WP_066710180.1

90. FMN reductase, EC 1.5.1.42
   FMN + H+ + NADH → Reduced FMN + NAD+  (cytosol)
   Genes: WP_066710900.1 or WP_066713473.1

91. FMN reductase, EC 1.5.1.39
   FMN + H+ + NADPH → Reduced FMN + NADP+  (cytosol)
   Genes: WP_066713473.1

92. 1,4-dihydroxy-2-napthoyl-CoA synthase
   H+ + O-Succinylbenzoyl-CoA → 1,4-dihydroxy-2-napthoyl-CoA + H2O  (cytosol)

93. 1,4-dihydroxy-2-napthoyl-CoA thioesterase
   1,4-dihydroxy-2-napthoyl-CoA + H2O → CoA + 1,4-Dihydroxy-2-naphthoate + H+  (cytosol)
   Genes: WP_066710273.1

94. Erythrose 4-phosphate dehydrogenase, EC 1.2.1.72
   D-Erythrose 4-phosphate + H2O + NAD+ ⇌ 4-Phospho-D-erythronate + 2 H+ + NADH  (cytosol)
   Genes: WP_066710069.1

95. Erythronate 4-phosphate (4per) dehydrogenase, EC 1.1.1.290
   4-Phospho-D-erythronate + NAD+ ⇌ H+ + NADH + 2-Oxo-3-hydroxy-4-phosphobutanoate  (cytosol)

96. GDP diphosphokinase, EC 2.7.6.5
   ATP + GDP → AMP + H+ + Guanosine 3',5'-bis(diphosphate)  (cytosol)
   Genes: WP_066711048.1

97. Guanosine-3',5'-bis(diphosphate) 3'-diphosphatase, EC 3.1.7.2
   H2O + Guanosine 3',5'-bis(diphosphate) → GDP + Diphosphate  (cytosol)
   Genes: WP_066711048.1

98. Glutathione hydralase (periplasmic), EC 3.4.19, 3.4.19.13
   Reduced glutathione + H2O → Cys-Gly + L-Glutamate  (periplasm)
   Genes: WP_066710190.1

99. GTP cyclohydrolase I, EC 3.5.4.16
   GTP + H2O → 2-Amino-4-hydroxy-6-(erythro-1,2,3-trihydroxypropyl)dihydropteridine triphosphate + Formate + H+  (cytosol)
   Genes: WP_066709445.1 or WP_066711521.1

100. Dihydroneopterin triphosphate pyrophosphatase, EC 3.6.1.67
   2-Amino-4-hydroxy-6-(erythro-1,2,3-trihydroxypropyl)dihydropteridine triphosphate + H2O → Dihydroneopterin monophosphate + H+ + Diphosphate  (cytosol)
   Genes: WP_066706988.1 or WP_066710383.1 or WP_083956650.1

101. Dihydroneopterin monophosphate dephosphorylase, EC 3.6.1.-
   Dihydroneopterin monophosphate + H2O → Dihydroneopterin + Phosphate  (cytosol)
   Genes: WP_066706988.1 or WP_066710383.1 or WP_083956650.1

102. GTP cyclohydrolase II (25drapp), EC 3.5.4.25
   GTP + 3 H2O → 2,5-Diamino-6-(ribosylamino)-4-(3H)-pyrimidinone 5'-phosphate + Formate + 2 H+ + Diphosphate  (cytosol)
   Genes: WP_066708442.1 or WP_066711954.1

103. Diaminohydroxyphosphoribosylaminopryrimidine deaminase (25drapp), EC 3.5.4.26
   2,5-Diamino-6-(ribosylamino)-4-(3H)-pyrimidinone 5'-phosphate + H+ + H2O → 5-Amino-6-(5'-phosphoribosylamino)uracil + Ammonium  (cytosol)
   Genes: WP_066711957.1

104. 5-amino-6-(5-phosphoribosylamino)uracil reductase, EC 1.1.1.193
   5-Amino-6-(5'-phosphoribosylamino)uracil + H+ + NADPH → 5-Amino-6-(5'-phosphoribitylamino)uracil + NADP+  (cytosol)
   Genes: WP_066711957.1

105. Pyrimidine phosphatase, EC 3.1.3.-
   5-Amino-6-(5'-phosphoribitylamino)uracil + H2O → 4-(1-D-Ribitylamino)-5-aminouracil + Phosphate  (cytosol)

106. GTP diphosphokinase, EC 2.7.6.5
   ATP + GTP → AMP + Guanosine 3'-diphosphate 5'-triphosphate + H+  (cytosol)
   Genes: WP_066711048.1

107. Guanosine 3'-diphosphate 5'-triphosphate 3'-diphosphatase, EC 3.1.7.2
   Guanosine 3'-diphosphate 5'-triphosphate + H2O → GTP + Diphosphate  (cytosol)
   Genes: WP_066711048.1

108. Hydroxyethylthiazole kinase, EC 2.7.1.50
   4-Methyl-5-(2-hydroxyethyl)-thiazole + ATP → 4-Methyl-5-(2-phosphoethyl)-thiazole + ADP + H+  (cytosol)

109. Hydroxymethylpyrimidine kinase (ATP), EC 2.7.1.49
   4-Amino-5-hydroxymethyl-2-methylpyrimidine + ATP → 4-Amino-2-methyl-5-phosphomethylpyrimidine + ADP + H+  (cytosol)
   Genes: WP_066713245.1

110. Lipoyl(octanoyl) transferase
   H+ + Octanoyl-ACP (n-C8:0ACP) → Acyl carrier protein + Octanoate (protein bound)  (cytosol)
   Genes: WP_083956888.1

111. Lipoate synthase
   [4Fe-4S] iron-sulfur cluster + 2 S-Adenosyl-L-methionine + H+ + NAD+ + Octanoate (protein bound) → [2Fe-2S] iron-sulfur cluster + 2 5'-Deoxyadenosine + 2 Fe2+ + Lipoate (protein bound) + 2 L-Methionine + NADH  (cytosol)
   Genes: WP_066707733.1

112. Biotin synthase
   [2Fe-2S] iron-sulfur cluster + S-Adenosyl-L-methionine + Dethiobiotin → [2Fe-1S] desulfurated iron-sulfur cluster + Biotin + 5'-Deoxyadenosine + H+ + L-Methionine  (cytosol)
   Genes: WP_066710858.1

113. SUF [2Fe-2S] regeneration
   [2Fe-1S] desulfurated iron-sulfur cluster + ATP + H2O + SufBCD scaffold complex + SufSE with bound sulfur → ADP + 5 H+ + Phosphate + SufBCD with bound [2Fe-2S] cluster + SufSE sulfur acceptor complex  (cytosol)
   Genes: WP_066708470.1 and WP_066708473.1 and WP_066708476.1 and WP_066708482.1 and WP_066710790.1

114. SUF [2Fe-2S] Synthesis II
   ATP + FADH2 + 2 Fe2+ + H2O + SufBCD with bound [2Fe-2S] cluster + 2 SufSE with bound sulfur → ADP + FAD + 7 H+ + Phosphate + SufBCD with two bound [2Fe-2S] clusters + 2 SufSE sulfur acceptor complex  (cytosol)

115. SUF [4Fe-4S] Reduction
   FADH2 + 2 H+ + SufBCD with two bound [2Fe-2S] clusters → FAD + SufBCD with bound [4Fe-4S] cluster  (cytosol)
   Genes: WP_066708473.1 and WP_066708476.1 and WP_066708482.1

116. SUF [4Fe-4S] Transfer
   4 H+ + SufBCD with bound [4Fe-4S] cluster → [4Fe-4S] iron-sulfur cluster + SufBCD scaffold complex  (cytosol)

117. SUF Cysteine desulfuration
   L-Cysteine + SufSE sulfur acceptor complex → L-Alanine + SufSE with bound sulfur  (cytosol)
   Genes: WP_066708470.1 and WP_066710790.1

118. 3-methyl-2-oxobutanoate hydroxymethyltransferase, EC 2.1.2.11
   3-Methyl-2-oxobutanoate + H2O + 5,10-Methylenetetrahydrofolate → 2-Dehydropantoate + 5,6,7,8-Tetrahydrofolate  (cytosol)
   Genes: WP_066706331.1

119. 2-dehydropantoate 2-reductase, EC 1.1.1.169
   2-Dehydropantoate + H+ + NADPH → NADP+ + (R)-Pantoate  (cytosol)

120. NAD diphosphatase, EC 3.6.1.9
   H2O + NAD+ → AMP + 2 H+ + NMN  (cytosol)
   Genes: WP_066706970.1 or WP_066710205.1

121. Nicotinamide-nucleotide adenylyltransferase, EC 2.7.7.18
   ATP + H+ + NMN → NAD+ + Diphosphate  (cytosol)
   Genes: WP_066711915.1 or WP_083957031.1

122. NAD kinase, EC 2.7.1.23
   ATP + NAD+ → ADP + H+ + NADP+  (cytosol)
   Genes: WP_066708348.1

123. Ribosylnicotinamide kinase, EC 2.7.1.22
   ATP + N Ribosylnicotinamide C11H15N2O5 → ADP + H+ + NMN  (cytosol)
   Genes: WP_066710352.1 or WP_066711915.1

124. Tyrosine lyase, EC 4.1.99.19
   S-Adenosyl-L-methionine + NADPH + L-Tyrosine → P-Cresol + 5'-Deoxyadenosine + Dehydroglycine + H+ + L-Methionine + NADP+  (cytosol)
   Genes: WP_083956881.1

Genes: WP_066712593.1, WP_083956742.1, WP_066711067.1, WP_083956857.1, WP_066711835.1, WP_066711191.1, WP_066713385.1, WP_066712175.1, WP_066711957.1, WP_066711859.1, WP_066710858.1, WP_066707859.1, WP_066708556.1, WP_066708222.1, WP_066710939.1, WP_066712030.1, WP_066708442.1, WP_066711954.1, WP_066709448.1, WP_066710185.1, WP_066711608.1, WP_066710273.1, WP_066709270.1, WP_066710590.1, WP_066711660.1, WP_066712394.1, WP_066706988.1, WP_066710383.1, WP_083956650.1, WP_066708398.1, WP_066709113.1, WP_066711588.1, WP_066710069.1, WP_062127096.1, WP_066711341.1, WP_066712083.1, WP_066710180.1, WP_066710900.1, WP_066713473.1, WP_066706179.1, WP_066711048.1, WP_066711714.1, WP_083956997.1, WP_083956973.1, WP_066711449.1, WP_066710190.1, WP_066713326.1, WP_066709445.1, WP_066711521.1, WP_066712208.1, WP_066713721.1, WP_066713245.1, WP_066713888.1, WP_083957082.1, WP_083956888.1, WP_066707733.1, WP_066708984.1, WP_066707534.1, WP_066711482.1, WP_066711801.1, WP_066706331.1, WP_066710537.1, WP_066711473.1, WP_066709170.1, WP_066706970.1, WP_066710205.1, WP_066708348.1, WP_066711915.1, WP_083957031.1, WP_066706087.1, WP_066712022.1, WP_066706917.1, WP_066711674.1, WP_066707153.1, WP_066711225.1, WP_066709179.1, WP_066708392.1, WP_066710599.1, WP_066710728.1, WP_083956819.1, WP_066711952.1, WP_066711956.1, WP_066710352.1, WP_066708470.1, WP_066708473.1, WP_066708476.1, WP_066708482.1, WP_066710790.1, WP_066711349.1, WP_083956752.1, WP_066711629.1, WP_083956881.1, WP_066709101.1, WP_066708393.1

Subsystem: Cofactor and Prosthetic Group Biosynthesis